One subsystem of Aliivibrio_sp__A13_bc59__testmultiplegenomes_RAST_fbamodel_SEED_model (TheMEMOLab/SalmonMicrobialGenomeAtlas_SMGA), a genome-scale metabolic model of Aliivibrio sp.: 4 reactions and 11 genes.
The model file names no subsystems; reactions are grouped by the subsystem or pathway that their identifiers have in BiGG, VMH, KEGG or MetaCyc, so a group may be only a fragment of its pathway.

- NAD + CoA + Acetaldehyde ⇌ NADH + Acetyl-CoA + H+ in the cytosol_0. acetaldehyde:NAD+ oxidoreductase (CoA-acetylating) (EC 1.2.1.10), encoded by (Aliivibrio_sp._A13_bc59__testmultiplegenomes.RAST.CDS.500 or Aliivibrio_sp._A13_bc59__testmultiplegenomes.RAST.CDS.3242 or Aliivibrio_sp._A13_bc59__testmultiplegenomes.RAST.CDS.3245 or Aliivibrio_sp._A13_bc59__testmultiplegenomes.RAST.CDS.773 or Aliivibrio_sp._A13_bc59__testmultiplegenomes.RAST.CDS.686) or Aliivibrio_sp._A13_bc59__testmultiplegenomes.RAST.CDS.500.
- NAD + 4 H+ + (3S)-3-Hydroxyadipyl-CoA ⇌ NADH + 3-Oxoadipyl-CoA in the cytosol_0. (S)-3-hydroxyacyl-CoA:NAD+ oxidoreductase (EC 1.1.1.157, 1.1.1.35), encoded by Aliivibrio_sp._A13_bc59__testmultiplegenomes.RAST.CDS.1550 or Aliivibrio_sp._A13_bc59__testmultiplegenomes.RAST.CDS.2345.
- H2O + Oxopent-4-enoate → 4-Hydroxy-2-oxovalerate in the cytosol_0. 2-oxopent-4-enoate hydratase (EC 4.2.1.80), encoded by Aliivibrio_sp._A13_bc59__testmultiplegenomes.RAST.CDS.645.
- 2-Oxoglutarate + L-Phenylalanine ⇌ L-Glutamate + Phenylpyruvate in the cytosol_0. L-Phenylalanine:2-oxoglutarate aminotransferase (EC 2.6.1.1, 2.6.1.5, 2.6.1.57), encoded by Aliivibrio_sp._A13_bc59__testmultiplegenomes.RAST.CDS.600 or (Aliivibrio_sp._A13_bc59__testmultiplegenomes.RAST.CDS.3607 or Aliivibrio_sp._A13_bc59__testmultiplegenomes.RAST.CDS.1143).

Subsystem: Phenylalanine metabolism